Isoleucine, leucine, valine biosynthesis in Acholeplasma laidlawii PG-8A

Genome GCF_000018785.1 (Mycoplasmota); 2 of 11 orthologous groups present.

- IlvE, Branched-chain amino acid aminotransferase (COG0115; EC 2.6.1.42): ACL_RS05695 (WP_012243081.1, 331 aa)
  L-leucine + 2-oxoglutarate = 4-methyl-2-oxopentanoate + L-glutamate
- TyrB, Aromatic amino acid transferase (COG1448; EC 2.6.1.57): ACL_RS00115 (WP_012241996.1, 393 aa)
  an aromatic L-alpha-amino acid + 2-oxoglutarate = an aromatic oxo-acid + L-glutamate
Not found in this genome: IlvA (COG1171), IlvB (COG0028), IlvH (COG0440), IlvC (COG0059), IlvD (COG0129), LeuA (COG0119), LeuC (COG0065), LeuD (COG0066), AspB (COG0436)
